One subsystem of EMBL GEMs Corynebacterium pyruviciproducens ATCC BAA 1742, a genome-scale metabolic model of Corynebacterium pyruviciproducens ATCC BAA 1742: 3 reactions and 3 genes.
The model file names no subsystems; reactions are grouped by the subsystem or pathway that their identifiers have in BiGG, VMH, KEGG or MetaCyc, so a group may be only a fragment of its pathway.

1. Adenylate kinase (Inorganic triphosphate), EC 2.7.4.3
   AMP + Inorganic triphosphate ⇌ ADP + Diphosphate  (cytosol)
   Genes: WP_016458944.1

2. CTP synthase  NH3, EC 6.3.4.2
   ATP + Ammonium + UTP → ADP + CTP + 2 H+ + Phosphate  (cytosol)
   Genes: WP_016458704.1

3. 5-Methylcytosine aminohydrolase, EC 3.5.4.1
   H+ + H2O + 5-Methylcytosine ⇌ Ammonium + Thymine  (cytosol)
   Genes: WP_040427807.1

Genes: WP_016458944.1, WP_016458704.1, WP_040427807.1

Subsystem: Nucleotide Metabolism